Organism: Populus trichocarpa
Source: MapMan bin assignment (PLAZA 5.0)

Plastid (33):
- LOC7489809 (plastid division protein PDV1)
- LOC7498197 (cell division topological specificity factor homolog, chloroplastic)
- LOC7459515 (ylmG homolog protein 1-2, chloroplastic)
- LOC7493591 (septum site-determining protein minD homolog, chloroplastic)
- LOC7463033 (cell division topological specificity factor homolog, chloroplastic)
- LOC7471752 (protein MULTIPLE CHLOROPLAST DIVISION SITE 1)
- LOC7485199 (plastid division protein CDP1, chloroplastic)
- LOC7492756 (uncharacterized LOC7492756)
- LOC18098123 (cell division protein FtsZ homolog 2-1, chloroplastic)
- LOC7481551 (cell division topological specificity factor homolog, chloroplastic)
- LOC7487522 (cell division protein FtsZ homolog 1, chloroplastic)
- LOC7464673 (probable transmembrane GTPase FZO-like, chloroplastic)
- LOC7462635 (protein ACCUMULATION AND REPLICATION OF CHLOROPLASTS 3, chloroplastic)
- LOC7468641 (dynamin-like protein ARC5)
- Potri.017G115002
- LOC7456401 (plastid division protein PDV2)
- LOC7474907 (cell division protein FtsZ homolog 2-1, chloroplastic)
- LOC7497064 (phospho-N-acetylmuramoyl-pentapeptide-transferase homolog)
- LOC18105674 (plastid division protein PDV1)
- Potri.002G027501
- LOC7468075 (uncharacterized LOC7468075)
- LOC7494719 (protein MULTIPLE CHLOROPLAST DIVISION SITE 1)
- Potri.002G053332
- Potri.002G053366
- LOC7494295 (epimerase family protein SDR39U1 homolog, chloroplastic)
- LOC18105630 (plastid division protein CDP1, chloroplastic-like)
- LOC7457382 (uncharacterized LOC7457382)
- LOC7487246 (cell division protein FtsZ homolog 2-2, chloroplastic)
- LOC7486753 (uncharacterized LOC7486753)
- LOC7461189 (plastid division protein PDV2)
- LOC7479309 (UDP-N-acetylmuramoyl-L-alanyl-D-glutamate--2,6-diaminopimelate ligase MurE homolog, chloroplastic)
- Potri.017G088401
- LOC7493942 (protein ACCUMULATION AND REPLICATION OF CHLOROPLASTS 6, chloroplastic)

Mitochondrion and peroxisome (19):
LOC7481471, LOC7479199, LOC7464798, LOC7453902, LOC7498028, LOC7478576, LOC18094008, LOC7469973, LOC18105013, LOC18098069, LOC7486058, LOC18099821, LOC7464112, LOC7494039, LOC7496930, LOC18103973, Potri.009G133900, LOC18107024, LOC7468741

MapMan bin: Cell cycle organisation > organelle division
Identifier: 13.6
Parent bin: Cell cycle organisation
Child terms with annotated genes: Cell cycle organisation > organelle division > plastid division (33); Cell cycle organisation > organelle division > mitochondrion and peroxisome division (19)
